N6-L-threonylcarbamoyladenosine37-modified tRNA biosynthesis

Organism: Streptococcus thermophilus CBC-S77
Source: Streptococcus_thermophilus_CBC_S77_PGDB PathoLogic 1.0 (computationally predicted pathway/genome database)

Reaction steps:
1. L-threonine + hydrogencarbonate + ATP => (L-threonylcarbamoyl)adenylate + diphosphate + H2O (EC 2.7.7.87; RXN-14569)
   enzyme: Threonylcarbamoyl-AMP synthase, encoded by ywlC (NDNNOAAD_00453)
2. (L-threonylcarbamoyl)adenylate + an adenine37 in tRNA => an N6-L-threonylcarbamoyladenine37 in tRNA + AMP + H+ (EC 2.3.1.234; RXN-14570)
   enzyme: tRNA N6-adenosine threonylcarbamoyltransferase, encoded by tsaD (NDNNOAAD_00024)

Genes (2): ywlC, tsaD

Identifier: PWY0-1587
Pathway class: Nucleic Acid Processing
Linked pathways: L-threonine -> L-threonine biosynthesis
Evidence: computational
